GDP-L-fucose biosynthesis via de novo pathway in Yoonia litorea

Class: Nucleotide-sugar biosynthesis. Proteins placed by automatic annotation (unreviewed entries).

Sub-pathway: GDP-L-fucose from GDP-alpha-D-mannose
Step 2 of 2: GDP-L-fucose synthase (EC 1.1.1.271). Genes: fcl (SAMN05444714_2324, A0A1I6MVL2)
  GDP-beta-L-fucose + NADP(+) = GDP-4-dehydro-alpha-D-rhamnose + NADPH + H(+) [RHEA:18885]
